Protoporphyrin-IX biosynthesis in Fusarium euwallaceae

Class: Porphyrin-containing compound metabolism. Proteins placed by automatic annotation (unreviewed entries).

Sub-pathway: 5-aminolevulinate from glycine
Step 1 of 1: 5-aminolevulinate synthase (EC 2.3.1.37). Genes: BHE90_010999 (A0A430LFT4)
  succinyl-CoA + glycine + H(+) = 5-aminolevulinate + CO2 + CoA [RHEA:12921]

Sub-pathway: coproporphyrinogen-III from 5-aminolevulinate
Step 1 of 4: porphobilinogen synthase (EC 4.2.1.24). Genes: BHE90_010551 (A0A430LH27)
  2 5-aminolevulinate = porphobilinogen + 2 H2O + H(+) [RHEA:24064]
Step 2 of 4: hydroxymethylbilane synthase (EC 2.5.1.61). Genes: BHE90_014754 (A0A430L517), BHE90_013884 (A0A430L7N7)
  4 porphobilinogen + H2O = hydroxymethylbilane + 4 NH4(+) [RHEA:13185]
Step 4 of 4: uroporphyrinogen decarboxylase (EC 4.1.1.37). Genes: BHE90_008028 (A0A430LP66)
  uroporphyrinogen III + 4 H(+) = coproporphyrinogen III + 4 CO2 [RHEA:19865]
  uroporphyrinogen I + 4 H(+) = coproporphyrinogen I + 4 CO2 [RHEA:31239]

Sub-pathway: protoporphyrin-IX from protoporphyrinogen-IX
Step 1 of 1: protoporphyrinogen oxidase (EC 1.3.3.4). Genes: BHE90_009849 (A0A430LIU2)
  protoporphyrinogen IX + 3 O2 = protoporphyrin IX + 3 H2O2 [RHEA:25576]

Not placed at a step:
Other members. Genes: BHE90_006714 (A0A430LSU6), BHE90_006228 (A0A430LU99)
